Fatty acid biosynthesis in Dictyostelium purpureum

Class: Lipid metabolism. Proteins placed by automatic annotation (unreviewed entries).

Member: very-long-chain (3R)-3-hydroxyacyl-CoA dehydratase (EC 4.2.1.134). Genes: DICPUDRAFT_151830 (F0ZJV2)
  a very-long-chain (3R)-3-hydroxyacyl-CoA = a very-long-chain (2E)-enoyl-CoA + H2O [RHEA:45812]
Other members. Genes: DICPUDRAFT_53740 (F0ZE60), DICPUDRAFT_89327 (F0ZV62)
